A KEGG organism pathway
Organism: Xanthomonas hyacinthi (Prokaryotes > Bacteria > other Gammaproteobacteria > Xanthomonas)
Genes are placed on KEGG's reference pathway by orthology. The organism may not use every step.
Only part of this genome's gene assignments is listed here.

[Reaction sequence 1 (genes listed for only part of it)]
(1) Glycerone phosphate <=> D-Glyceraldehyde 3-phosphate. Reaction R01015.
(2) D-Glyceraldehyde 3-phosphate <=> 3-Phospho-D-glyceroyl phosphate. D-Glyceraldehyde 3-phosphate + Orthophosphate + NAD+ <=> 3-Phospho-D-glyceroyl phosphate + NADH + H+ (R01061, EC 1.2.1.12). Catalysed by glyceraldehyde 3-phosphate dehydrogenase (phosphorylating): gap (FZ025_13850).
(3) 3-Phospho-D-glyceroyl phosphate <=> 3-Phospho-D-glycerate. ATP + 3-Phospho-D-glycerate <=> ADP + 3-Phospho-D-glyceroyl phosphate (R01512, EC 2.7.2.3). Catalysed by phosphoglycerate kinase: FZ025_14165.
(4) 3-Phospho-D-glycerate <=> 2-Phospho-D-glycerate. 2-Phospho-D-glycerate <=> 3-Phospho-D-glycerate (R01518, EC 5.4.2.11). Catalysed by 2,3-bisphosphoglycerate-dependent phosphoglycerate mutase: gpmA (FZ025_21405).
(5) 2-Phospho-D-glycerate <=> Phosphoenolpyruvate. Reaction R00658.
(6) Phosphoenolpyruvate => Pyruvate. ATP + Pyruvate <=> ADP + Phosphoenolpyruvate (R00200, EC 2.7.1.40). Catalysed by pyruvate kinase: pyk (FZ025_14175).

[Reaction sequence 2]
(1) Pyruvate + Thiamin diphosphate => 2-(alpha-Hydroxyethyl)thiamine diphosphate. Pyruvate + Thiamin diphosphate <=> 2-(alpha-Hydroxyethyl)thiamine diphosphate + CO2 (R00014, EC 1.2.4.1). Catalysed by pyruvate dehydrogenase E1 component: aceE (FZ025_08360).
(2) 2-(alpha-Hydroxyethyl)thiamine diphosphate + Enzyme N6-(lipoyl)lysine <=> [Dihydrolipoyllysine-residue acetyltransferase] S-acetyldihydrolipoyllysine + Thiamin diphosphate (R03270, EC 1.2.4.1). Catalysed by pyruvate dehydrogenase E1 component: aceE.
(3) [Dihydrolipoyllysine-residue acetyltransferase] S-acetyldihydrolipoyllysine <=> Acetyl-CoA + Enzyme N6-(dihydrolipoyl)lysine. Acetyl-CoA + Enzyme N6-(dihydrolipoyl)lysine <=> CoA + [Dihydrolipoyllysine-residue acetyltransferase] S-acetyldihydrolipoyllysine (R02569, EC 2.3.1.12). Catalysed by pyruvate dehydrogenase E2 component (dihydrolipoyllysine-residue acetyltransferase): aceF (FZ025_06055).
* Alternative to steps 1-3: Pyruvate => Acetyl-CoA. Pyruvate + CoA + NAD+ <=> Acetyl-CoA + CO2 + NADH + H+ (R00209, EC 1.2.1.104). Catalysed by pyruvate dehydrogenase E1 component: aceE; dihydrolipoyl dehydrogenase: lpdA (FZ025_06050), lpdA (FZ025_17760); pyruvate dehydrogenase E2 component (dihydrolipoyllysine-residue acetyltransferase): aceF.
(4) Enzyme N6-(dihydrolipoyl)lysine <=> Enzyme N6-(lipoyl)lysine. Enzyme N6-(dihydrolipoyl)lysine + NAD+ <=> Enzyme N6-(lipoyl)lysine + NADH + H+ (R07618, EC 1.8.1.4). Catalysed by dihydrolipoyl dehydrogenase: lpdA.

[Further reactions]
* Pyruvate <=> Phosphoenolpyruvate. ATP + Pyruvate + H2O <=> AMP + Phosphoenolpyruvate + Orthophosphate (R00199, EC 2.7.9.2). Catalysed by pyruvate, water dikinase: ppsA (FZ025_00005).
* Acetate => Acetyl-CoA. ATP + Acetate + CoA <=> AMP + Diphosphate + Acetyl-CoA (R00235, EC 6.2.1.1). Catalysed by acetyl-CoA synthetase: acs (FZ025_10570).
* Acetaldehyde <=> Acetate. Acetaldehyde + NAD+ + H2O <=> Acetate + NADH + H+ (R00710, EC 1.2.1.3). Catalysed by aldehyde dehydrogenase (NAD+): FZ025_17480.
* Ethanol <=> Acetaldehyde. Ethanol + NAD+ <=> Acetaldehyde + NADH + H+ (R00754, EC 1.1.1.1). Catalysed by alcohol dehydrogenase, propanol-preferring: adhP (FZ025_07900).

The pathway described above: Glycolysis / Gluconeogenesis - Xanthomonas hyacinthi
KEGG pathway xhy00010
Class: Metabolism > Carbohydrate metabolism

[Modules complete in this genome]
* Glycolysis, core module involving three-carbon compounds (M00002)
* Glycolysis (Embden-Meyerhof pathway), glucose => pyruvate (M00001)
* Pyruvate oxidation, pyruvate => acetyl-CoA (M00307)
